EMBL GEMs Bartonella florencae R4: Lipopolysaccharide Biosynthesis / Recycling
Organism: Bartonella florencae R4
16 reactions and 12 genes.
The model file names no subsystems; reactions are grouped by the subsystem or pathway that their identifiers have in BiGG, VMH, KEGG or MetaCyc, so a group may be only a fragment of its pathway.

- D-Arabinose 5-phosphate + H2O + Phosphoenolpyruvate -> 3-Deoxy-D-manno-octulosonate 8-phosphate + Phosphate in the cytosol. 3-deoxy -D-manno-octulosonic -acid 8-phosphate synthase (EC 2.5.1.55), encoded by WP_019219635.1.
- H2O + 3-Deoxy-D-manno-octulosonate 8-phosphate -> 3-Deoxy-D-manno-2-octulosonate + Phosphate in the cytosol. 3-deoxy-manno-octulosonate-8-phosphatase (EC 3.1.3.45), no gene assigned.
- CTP + 3-Deoxy-D-manno-2-octulosonate -> CMP-3-deoxy-D-manno-octulosonate + Diphosphate in the cytosol. 3-deoxy-manno-octulosonate cytidylyltransferase (EC 2.7.7.38), encoded by WP_019219921.1.
- CMP-3-deoxy-D-manno-octulosonate + 2,3,2'3'-Tetrakis(beta-hydroxymyristoyl)-D-glucosaminyl-1,6-beta-D-glucosamine 1,4'-bisphosphate -> CMP + H+ + KDO-lipid IV(A) in the cytosol. 3-deoxy-D-manno-octulosonic acid transferase (EC 2.4.99.12), encoded by WP_034987796.1.
- CMP-3-deoxy-D-manno-octulosonate + KDO-lipid IV(A) -> CMP + H+ + KDO(2)-lipid IV(A) in the cytosol. 3-deoxy-D-manno-octulosonic acid transferase (EC 2.4.99.13), encoded by WP_034987796.1.
- Dodecanoyl-ACP (n-C12:0ACP) + KDO(2)-lipid IV(A) -> Acyl carrier protein + KDO(2)-lipid IV(A) with laurate in the cytosol. Endotoxin Synthesis (lauroyl transferase) (EC 2.3.1.241), encoded by WP_019218722.1.
- (R)-3-Hydroxytetradecanoyl-[acyl-carrier protein] + UDP-N-acetyl-D-glucosamine <-> Acyl carrier protein + UDP-3-O-(3-hydroxytetradecanoyl)-N-acetylglucosamine in the cytosol. UDP-N-acetylglucosamine acyltransferase (EC 2.3.1.129), encoded by WP_019218510.1 or (WP_004860281.1 and WP_019218510.1).
- H2O + UDP-3-O-(3-hydroxytetradecanoyl)-N-acetylglucosamine -> Acetate + UDP-3-O-(3-hydroxytetradecanoyl)-D-glucosamine in the cytosol. UDP-3-O-acetylglucosamine deacetylase (EC 3.5.1.108), encoded by WP_019218881.1.
- (R)-3-Hydroxytetradecanoyl-[acyl-carrier protein] + UDP-3-O-(3-hydroxytetradecanoyl)-D-glucosamine -> Acyl carrier protein + H+ + UDP-2,3-bis(3-hydroxytetradecanoyl)glucosamine in the cytosol. UDP-3-O-(3-hydroxymyristoyl)glucosamine acyltransferase (EC 2.3.1.191), encoded by WP_019218508.1.
- 2,3-Bis(3-hydroxytetradecanoyl)-beta-D-glucosaminyl 1-phosphate + UDP-2,3-bis(3-hydroxytetradecanoyl)glucosamine -> H+ + Lipid A Disaccharide + UDP in the cytosol. Lipid A disaccaride synthase (EC 2.4.1.182), encoded by WP_019218512.1.
- ATP + Lipid A Disaccharide -> ADP + H+ + 2,3,2'3'-Tetrakis(beta-hydroxymyristoyl)-D-glucosaminyl-1,6-beta-D-glucosamine 1,4'-bisphosphate in the cytosol. Tetraacyldisaccharide 4'kinase (EC 2.7.1.130), encoded by WP_019219887.1.
- H2O + UDP-2,3-bis(3-hydroxytetradecanoyl)glucosamine -> 2 H+ + 2,3-Bis(3-hydroxytetradecanoyl)-beta-D-glucosaminyl 1-phosphate + UMP in the cytosol. UDP-sugar hydrolase (EC 3.6.1.54), no gene assigned.
- KDO(2)-lipid IV(A) with laurate + Myristoyl-ACP (n-C14:0ACP) -> Acyl carrier protein + KDO(2)-lipid (A) in the cytosol. Endotoxin Synthesis (myristoyl transferase) (EC 2.3.1.243), no gene assigned.
- ATP [cytosol] + H2O [cytosol] + KDO(2)-lipid (A) [cytosol] -> ADP [cytosol] + H+ [cytosol] + Phosphate [cytosol] + KDO(2)-lipid (A) [periplasm]. Lipid A transport via ABC system (periplasm), encoded by WP_019219214.1 or WP_019219442.1.
- KDO(2)-lipid (A) + Phosphatidylethanolamine (dihexadec-9enoyl, n-C16:1) -> 1,2-Diacyl-sn-glycerol (dihexadec-9-enoyl, n-C16:1) + Phosphoethanolamine KDO(2)-lipid (A) in the periplasm. Phosphoethanolamine transferase (c-C16:1), no gene assigned.
- Phosphoethanolamine KDO(2)-lipid (A) [periplasm] -> Phosphoethanolamine KDO(2)-lipid (A) [extracellular space]. Phosphoethanolamine lipid A transport via vector (periplasm to extracellular), no gene assigned.